EMBL GEMs Zunongwangia mangrovi DSM 24499, a genome-scale metabolic model of Zunongwangia mangrovi DSM 24499: subsystems with one or two reactions
The model file names no subsystems; reactions are grouped by the subsystem or pathway that their identifiers have in BiGG, VMH, KEGG or MetaCyc, so a group may be only a fragment of its pathway.

Ubiquinone and other terpenoid-quinone biosynthesis
- 2-Oxoglutarate + H+ + Isochorismate → 2-Succinyl-6-hydroxy-2,4-cyclohexadiene-1-carboxylate + CO2 + Pyruvate in the cytosol. 2 succinyl 6 hydroxy 2 4 cyclohexadiene 1 carboxylate synthase (EC 2.2.1.9, 2.5.1.64, 4.1.1.71), encoded by WP_092542347.1.

Urea cycle and metabolism of amino groups
- 4-Aminobutanal + H2O + NADP+ → 4-Aminobutanoate + 2 H+ + NADPH in the cytosol. 4-Aminobutyraldehyde:NAD+ oxidoreductase (EC 1.2.1.3), encoded by WP_092540371.1.

Pentose and glucuronate interconversions
- 2 H2O + Alpha-L-Arabinan (3 subunits) → 3 L-Arabinose in the extracellular space. Alpha-N-arabinofuranosidase, encoded by WP_092545080.1.

Fatty Acid Degradation
- Crotonoyl-CoA + H+ + NADH → Butanoyl-CoA + NAD+ in the cytosol. Acyl-CoA dehydrogenase (butanoyl-CoA) (EC 1.3.99.2), encoded by WP_092541293.1 or WP_092543277.1 or WP_092544139.1.
- H+ + Trans-Hex-2-enoyl-CoA + NADH → Hexanoyl-CoA (n-C6:0CoA) + NAD+ in the cytosol. Acyl-CoA dehydrogenase (hexanoyl-CoA) (EC 1.3.1.44), encoded by WP_092543277.1 or WP_092544139.1.

Nucleotides
- DAMP + DATP ⇌ 2 DADP in the cytosol. Adenylate kinase (d form), encoded by WP_092543211.1.
- ATP + H+ + Sulfate → Adenosine 5'-phosphosulfate + Diphosphate in the cytosol. Sulfate adenylyltransferase (EC 2.7.7.4), encoded by WP_092539483.1 and WP_092539484.1.

Coenzymes and prosthetic groups
- 5-amino-1-(5-phospho-D-ribosyl)imidazole + H2O → 4-Amino-5-hydroxymethyl-2-methylpyrimidine + Glycolaldehyde + 0.5 O2 + Phosphate in the cytosol. 4 amino 5 hydroxymethyl 2 methylpyrimidine synthetase, encoded by WP_092539719.1.

IMP Biosynthesis
- 5-amino-1-(5-phospho-D-ribosyl)imidazole + CO2 ⇌ 5-amino-1-(5-phospho-D-ribosyl)imidazole-4-carboxylate + H+ in the cytosol. Phosphoribosylaminoimidazole carboxylase (EC 4.1.1.21), encoded by WP_013073294.1 and WP_092543215.1.

Stickland Reaction
- 2-Oxoglutarate + D-Alanine ⇌ D-Glutamate + Pyruvate in the cytosol. D-alanine transaminase (EC 2.6.1.21), encoded by WP_092541809.1.

Redox Metabolism
- Hydrogen peroxide + Methanol → Formaldehyde + 2 H2O in the cytosol. Peroxidase (multiple substrates) (EC 1.11.1.7), encoded by WP_092540333.1.
- Formaldehyde + H2O + NAD+ → Formate + 2 H+ + NADH in the cytosol. Aldehyde dehydrogenase  formaldehyde  NAD (EC 1.2.1.46), encoded by WP_092542579.1.

Starch metabolism
- 199 H2O + Amylose (n=300 repeat units, alpha-1,4-glc) → 100 D-Glucose + 100 Maltose in the extracellular space. Amylose hydrolysis by alpha-1,4-amylase, encoded by WP_092542055.1.

Phenylalanine, tyrosine and tryptophan biosynthesis
- Chorismate + Ammonium → Anthranilate + H+ + H2O + Pyruvate in the cytosol. Anthranilate synthase 2 (EC 4.1.3.27), encoded by WP_084841458.1 and WP_092542906.1.

Cellulose Metabolism
- 2 H2O + Cellulose (n=6 repeating units) → 3 Cellobiose in the cytosol. Celluase, no gene assigned.

Transport, ABC system
- ATP [cytosol] + H2O [cytosol] + Choline sulfate [periplasm] → ADP [cytosol] + H+ [cytosol] + Phosphate [cytosol] + Choline sulfate [cytosol]. Choline sulfate ABC transporter, no gene assigned.

Alternate Carbon and Nitrogen source, Amines and Polyamines Metabolism
- H2O + Choline sulfate → Choline + H+ + Sulfate in the cytosol. CHOLINE-SULFATASE-RXN (EC 3.1.6.6), encoded by WP_092540687.1.

Purine metabolism
- ATP + Deoxyadenosine → ADP + DAMP + H+ in the cytosol. Deoxyadenosine kinase (EC 2.7.1.76), encoded by WP_092540369.1.
- ATP + Deoxyguanosine → ADP + DGMP + H+ in the cytosol. Deoxyguanosine kinase (EC 2.7.1.113, 2.7.1.145, 2.7.1.74), encoded by WP_092540327.1.

Other Amino Acid Metabolism
- D-Alanine + H2O + O2 → Hydrogen peroxide + Ammonium + Pyruvate in the cytosol. D amino acid oxidase (EC 1.4.3.3), encoded by WP_092540269.1.
- L-Alanine + Reduced glutathione → Cys-Gly + 5 L Glutamyl L alanine in the cytosol. G glutamyltransferase (EC 2.3.2.2), encoded by WP_092542264.1.

Folate biosynthesis
- Dihydroneopterin → Glycolaldehyde + 2 Amino 4 hydroxy 6 hydroxymethyl 7 8 dihydropteridine in the cytosol. Dihydroneopterin aldolase, encoded by WP_092539809.1.
- Chorismate + Ammonium → 4-amino-4-deoxychorismate + H2O in the cytosol. PABB (EC 2.6.1.85), encoded by WP_092542013.1.

UTP/CTP de novo Synthesis
- (S)-Dihydroorotate + Menaquinone 6 ⇌ Orotate + Menaquinol 6 in the cytosol. DHORD3 (EC 1.3.3.1), no gene assigned.

Tetrahydrobiopterin
- H+ + NADH + 6,7-Dihydrobiopterin → NAD+ + Tetrahydrobiopterin in the cytosol. 6,7-dihydropteridine reductase (EC 1.5.1.34), encoded by WP_092540145.1.

Pyrimidine catabolism
- 5,6-dihydrouracil + NADP+ ⇌ H+ + NADPH + Uracil in the cytosol. Dihydrouracil dehydrogenase (NADP) (EC 1.3.1.2), encoded by WP_092539782.1.

Fatty acid activation
- ATP + CoA + Hexadecanoate (n-C16:0) → AMP + Palmitoyl-CoA (n-C16:0CoA) + Diphosphate in the cytosol. Fatty acid  CoA ligase  hexadecanoate (EC 6.2.1.3), encoded by WP_092541283.1.
- ATP + CoA + Octadecenoate (n-C18:1) → AMP + Octadecenoyl-CoA (n-C18:1CoA) + Diphosphate in the cytosol. Fatty acid  CoA ligase  octadecenoate, no gene assigned.

Phosphate and sulfur
- Methanesulfonate + O2 + Flavin mononucleotide reduced → Formaldehyde + FMN + H+ + H2O + Sulfite in the cytosol. FmnRD dependent monooxygenase  methanesulfonate, no gene assigned.

Membrane bioenergetics
- FMN + H+ + NADPH → NADP+ + Flavin mononucleotide reduced in the cytosol. FMN reductase  NADPH dependent, encoded by WP_092540921.1.

Glucan Metabolism
- 3 H2O + Beta-1,3/1,4-glucan (Barley, n=4, Glc beta1->3,4 Glc) → 4 D-Glucose in the cytosol. Glucan hydrolysis by beta-1,4- and beta-1,3 glucosidase, encoded by WP_092540244.1 or WP_092540343.1 or WP_092543568.1.
- 5 H2O + Beta-1,3/1,4-glucan (Barley, n=6, Glc beta1->3,4 Glc) → 6 D-Glucose in the cytosol. Glucan hydrolysis by beta-1,4- and beta-1,3 glucosidase, encoded by WP_092540244.1 or WP_092540343.1 or WP_092543568.1.

Glyoxylate and dicarboxylate metabolism
- Glycine + H2O + O2 → Glyoxylate + Hydrogen peroxide + Ammonium in the cytosol. Glycine oxidase (EC 1.4.3.19, 1.4.3.3), encoded by WP_092540269.1.
- Glyoxylate + H2O + NAD+ → 2 H+ + NADH + Oxalate in the cytosol. Glyoxylate oxidase, encoded by WP_092540371.1.

Glyoxylate Metabolism
- Glyoxylate + H+ + NADH → Glycolate + NAD+ in the cytosol. Glycolate dehydrogenase (NAD) (EC 1.1.1.79), encoded by WP_092542275.1.

Glycogen Metabolism
- 1124 H2O + Glycogen (n=1500 repeat units) (glc alpha 1,4/6 glc) → 750 D-Glucose + 375 Maltose in the extracellular space. Glycogen hydrolysis by samylases, encoded by WP_092542055.1.

Glutathione metabolism
- 2 Reduced glutathione + Hydrogen peroxide → Oxidized glutathione + 2 H2O in the cytosol. Glutathione peridoxase (EC 1.11.1.9), encoded by WP_092540299.1 or WP_092541887.1.
- ATP + 2 H2O + 5-Oxoproline → ADP + L-Glutamate + H+ + Phosphate in the cytosol. 5-Oxoproline amidohydrolase (ATP-hydrolysing) (ir) (EC 3.5.2.9), no gene assigned.

Fatty acid elongation
- Acetyl-CoA + 20 H+ + 7 Malonyl-CoA + 14 NADPH → 7 CO2 + 8 CoA + 6 H2O + Hexadecanoate (n-C16:0) + 14 NADP+ in the cytosol. B-ketoacyl synthetase (palmitate, n-C16:0) (EC 2.3.1.85), encoded by WP_092539696.1 and WP_092540584.1.

Channel-type facilitator
- Potassium [cytosol] + H+ [extracellular space] → H+ [cytosol] + Potassium [extracellular space]. Potassium transport out via proton antiport, encoded by WP_084841169.1 or WP_092540055.1 or WP_092540056.1 or WP_092540057.1 or WP_092540059.1 or WP_092540060.1.

Respiratory chain
- D-Lactate + Menaquinone 6 → Pyruvate + Menaquinol 6 in the cytosol. LDH D1, encoded by WP_092540961.1.

Laminarine Metabolism
- H2O + Laminaribiose → 2 D-Glucose in the cytosol. Laminaribiase, encoded by WP_092540244.1 or WP_092543568.1.
- 14 H2O + Laminarin (n=30 repeat units, beta -1,3 glc) → 15 Laminaribiose in the extracellular space. Laminarinase (extracellular), encoded by WP_092540343.1.

1 2 Propanediol Catabolism
- CoA + NAD+ + Propanal ⇌ H+ + NADH + Propanoyl-CoA in the cytosol. Methylmalonate-semialdehyde dehydrogenase (propanol) (EC 1.2.1.87), no gene assigned.

Wood Ljungadhl Pathway
- H+ + 5,10-Methylenetetrahydrofolate + 2 NADH + Ferredoxin (oxidized form 4:2) ⇌ 5-Methyltetrahydrofolate + 2 NAD+ + Ferredoxin (reduced form 4:2) in the cytosol. 5,10-methylenetetrahydrofolate reductase (Ferredoxin) Electron bifurcating, no gene assigned.

Nicotinate and nicotinamide metabolism
- H+ + Nicotinate + 5-Phospho-alpha-D-ribose 1-diphosphate → Nicotinate D-ribonucleotide + Diphosphate in the cytosol. NAPRTase (EC 2.4.2.11), encoded by WP_092539914.1.

Other
- H+ + Ammonia ⇌ Ammonium in the cytosol. Ammomnium proton dissociation, spontaneous (no gene).

Biomass and maintenance functions
- ATP + H2O → ADP + H+ + Phosphate in the cytosol. Nucleoside-triphosphatase (ATP) (EC 3.6.4.9), encoded by WP_092540414.1 or WP_092542143.1 or WP_092542944.1.
- ATP + H2O → ADP + H+ + Phosphate in the cytosol. ATP maintenance requirement (EC 3.6.1.15, 3.6.1.3, 3.6.1.5), spontaneous (no gene).

Nitrite metabolism
- Nitrate + Reduced thioredoxin → H2O + Nitrite + Oxidized thioredoxin in the cytosol. NTRARz, encoded by WP_084840338.1.

Gluconeogenesis
- H+ + Pyruvate + Lipoamide → CO2 + S-Acetyldihydrolipoamide in the cytosol. Pyruvate dehydrogenase (lipoamide) (EC 1.2.4.1), encoded by WP_092539410.1 or WP_092544327.1.
- CoA + S-Acetyldihydrolipoamide ⇌ Acetyl-CoA + Dihydrolipoamide in the cytosol. Pyruvate dehydrogenase (dihydrolipoamide) reversible (EC 2.3.1.12), no gene assigned.

Homogentisate Pathway
- O2 + L-Phenylalanine + Tetrahydrobiopterin → H2O + L-Tyrosine + 6,7-Dihydrobiopterin in the cytosol. L-Phenylalanine,tetrahydrobiopterin:oxygen oxidoreductase (4-hydroxylating) Phenylalanine, tyrosine and tryptophan biosynthesis EC:1.14.16.1, encoded by WP_092540316.1.

Propanoate metabolism
- ATP + Bicarbonate + Propanoyl-CoA → ADP + H+ + (S)-Methylmalonyl-CoA + Phosphate in the cytosol. Propionyl-CoA carboxylase (EC 6.4.1.3), encoded by WP_092541417.1 or (WP_092541417.1 and WP_092541421.1).

Respiration
- ATP + Diphosphate → ADP + Inorganic triphosphate in the cytosol. Polyphosphate kinase, encoded by WP_092544408.1.
- ATP + Phosphate → ADP + Diphosphate in the cytosol. Polyphosphate kinase, encoded by WP_092544408.1.

Vitamin B6 metabolism
- O2 + Pyridoxine → Hydrogen peroxide + Pyridoxal in the cytosol. Pyridoxine oxidase (EC 1.4.3.5), encoded by WP_092540766.1 or WP_092544404.1.

Pyridoxine Metabolism
- 2 Hydrogen peroxide + Pyridoxamine → 2 H2O + Ammonium + 0.5 O2 + Pyridoxal in the cytosol. Pyridoxal oxidase (EC 1.4.3.5), encoded by WP_092544404.1.

Fructose and mannose metabolism
- H+ [extracellular space] + L-Rhamnose [extracellular space] → H+ [cytosol] + L-Rhamnose [cytosol]. L-rhamnose transport via proton symport, no gene assigned.

Alanine, aspartate and glutamate metabolism
- Pyruvate + L-Serine ⇌ L-Alanine + Hydroxypyruvate in the cytosol. Serine-pyruvate aminotransferase (EC 2.6.1.51), no gene assigned.

SUCC transport
- ATP [cytosol] + H2O [cytosol] + Succinate [extracellular space] → ADP [cytosol] + H+ [cytosol] + Phosphate [cytosol] + Succinate [cytosol]. Succinate transport via ABC system, encoded by WP_092545026.1.

Cofactor and Prosthetic Group Metabolism
- Hydrogen peroxide + Reduced thioredoxin → 2 H2O + Oxidized thioredoxin in the cytosol. Hydrogen peroxide reductase (thioredoxin) (EC 1.11.1.16), encoded by (WP_013073791.1 and WP_092544499.1) or (WP_092539688.1 and WP_092544499.1).

Thiamine metabolism
- H2O + Thiamin → 4-Amino-5-hydroxymethyl-2-methylpyrimidine + 4-Methyl-5-(2-hydroxyethyl)-thiazole + H+ in the cytosol. Thiaminase (EC 3.5.99.2), encoded by WP_092541465.1.